Pathway: Glycine, serine and threonine metabolism - Cyprinodon variegatus (sheepshead minnow)
KEGG pathway cvg00260
Organism: Cyprinodon variegatus (sheepshead minnow) (Eukaryotes > Animals > Fishes > other Teleostei)
Genes are placed on KEGG's reference pathway by orthology. The organism may not use every step.
Class: Metabolism > Amino acid metabolism

Serine is derived from 3-phospho-D-glycerate, an intermediate of glycolysis, and glycine is derived from serine. Threonine is an essential amino acid, which animals cannot synthesize. In bacteria and plants, threonine is derived from aspartate.

Serine biosynthesis, glycerate-3P => serine (module M00020, complete in this genome):
(1) 3-Phospho-D-glycerate <=> 3-Phosphonooxypyruvate. 3-Phospho-D-glycerate + NAD+ <=> 3-Phosphonooxypyruvate + NADH + H+ (R01513, EC 1.1.1.95). Catalysed by D-3-phosphoglycerate dehydrogenase / 2-oxoglutarate reductase: phgdh (107093541).
(2) 3-Phosphonooxypyruvate <=> O-Phospho-L-serine. O-Phospho-L-serine + 2-Oxoglutarate <=> 3-Phosphonooxypyruvate + L-Glutamate (R04173, EC 2.6.1.52). Catalysed by phosphoserine aminotransferase: psat1 (107085296).
(3) O-Phospho-L-serine => L-Serine. O-Phospho-L-serine + H2O <=> L-Serine + Orthophosphate (R00582, EC 3.1.3.3). Catalysed by phosphoserine phosphatase: psph (107088323).

Betaine biosynthesis, choline => betaine (module M00555, complete in this genome):
(1) Choline => Betaine aldehyde. Choline + Acceptor <=> Betaine aldehyde + Reduced acceptor (R01025, EC 1.1.99.1). Catalysed by choline dehydrogenase: chdh (107086681).
(2) Betaine aldehyde => Betaine. Betaine aldehyde + NAD+ + H2O <=> Betaine + NADH + 2 H+ (R02565, EC 1.2.1.8). Catalysed by aldehyde dehydrogenase family 7 member A1: aldh7a1 (107103171). Alternatively: Betaine aldehyde + NADP+ + H2O <=> Betaine + NADPH + 2 H+ (R02566, EC 1.2.1.8). Catalysed by aldehyde dehydrogenase family 7 member A1: aldh7a1.

Glycine cleavage system (module M00621, complete in this genome):
(1) Glycine + Lipoylprotein <=> [Protein]-S8-aminomethyldihydrolipoyllysine + CO2 (R03425, EC 1.4.4.2). Catalysed by glycine cleavage system P protein (glycine dehydrogenase): gldc (107085199).
(2) [Protein]-S8-aminomethyldihydrolipoyllysine + Tetrahydrofolate <=> Dihydrolipoylprotein + 5,10-Methylenetetrahydrofolate + Ammonia (R04125, EC 2.1.2.10). Catalysed by glycine cleavage system T protein (aminomethyltransferase): amt (107098941).
(3) Dihydrolipoylprotein => Lipoylprotein. Dihydrolipoylprotein + NAD+ <=> Lipoylprotein + NADH + H+ (R03815, EC 1.8.1.4). Catalysed by dihydrolipoyl dehydrogenase: dldh (107083227).
(4) From the substrate of step 2: Glycine + Tetrahydrofolate => Ammonia + 5,10-Methylenetetrahydrofolate. Glycine + Tetrahydrofolate + NAD+ <=> 5,10-Methylenetetrahydrofolate + Ammonia + CO2 + NADH + H+ (R01221, EC 1.4.1.27). Catalysed by glycine cleavage system P protein (glycine dehydrogenase): gldc; dihydrolipoyl dehydrogenase: dldh; glycine cleavage system T protein (aminomethyltransferase): amt; glycine cleavage system H protein: 107090538, gcshb (107090188).

Betaine metabolism, animals, betaine => glycine (module M00974, complete in this genome):
(1) Betaine => N,N-Dimethylglycine. Betaine + L-Homocysteine <=> N,N-Dimethylglycine + L-Methionine (R02821, EC 2.1.1.5). Catalysed by betaine-homocysteine S-methyltransferase: 107093785, 107092484, 107092421.
(2) N,N-Dimethylglycine => Sarcosine. N,N-Dimethylglycine + Tetrahydrofolate + Electron-transferring flavoprotein <=> Sarcosine + 5,10-Methylenetetrahydrofolate + Reduced electron-transferring flavoprotein (R01565, EC 1.5.8.4). Catalysed by dimethylglycine dehydrogenase: dmgdh (107093770).
(3) Sarcosine => Glycine. Sarcosine + Tetrahydrofolate + Electron-transferring flavoprotein <=> Glycine + 5,10-Methylenetetrahydrofolate + Reduced electron-transferring flavoprotein (R00611, EC 1.5.8.3). Catalysed by sarcosine dehydrogenase: sardh (107088710).

Cysteine biosynthesis, homocysteine + serine => cysteine (module M00338, complete in this genome):
(1) L-Serine + L-Homocysteine => L-Cystathionine. L-Serine + L-Homocysteine <=> L-Cystathionine + H2O (R01290, EC 4.2.1.22). Catalysed by cystathionine beta-synthase: 107104501, 107098785, 107104210.
(2) L-Cystathionine <=> L-Cysteine. L-Cystathionine + H2O <=> L-Cysteine + Ammonia + 2-Oxobutanoate (R01001, EC 4.4.1.1). Catalysed by cystathionine gamma-lyase: cth (107087556).

Creatine pathway (module M00047, complete in this genome):
(1) L-Arginine => Guanidinoacetate. L-Arginine + Glycine <=> L-Ornithine + Guanidinoacetate (R00565, EC 2.1.4.1). Catalysed by glycine amidinotransferase: gatm (107085365).
(2) Guanidinoacetate => Creatine. S-Adenosyl-L-methionine + Guanidinoacetate <=> S-Adenosyl-L-homocysteine + Creatine (R01883, EC 2.1.1.2). Catalysed by guanidinoacetate N-methyltransferase: gamt (107096976).
(3) Creatine => Phosphocreatine. ATP + Creatine <=> ADP + Phosphocreatine (R01881, EC 2.7.3.2). Catalysed by creatine kinase: 107092206, 107092474, ckba (107093019), 107101749, 107104650; creatine kinase M-type: 107092290, ckmb (107094873).
(4) Phosphocreatine => Creatinine. Phosphocreatine <=> Creatinine + Orthophosphate (R07420). Non-enzymatic.

Further reactions:
Sarcosine => Glycine. Sarcosine + H2O + Oxygen <=> Glycine + Formaldehyde + Hydrogen peroxide (R00610, EC 1.5.3.1). Catalysed by sarcosine oxidase / L-pipecolate oxidase: pipox (107093112).
Glycine <=> L-Serine. 5,10-Methylenetetrahydrofolate + Glycine + H2O <=> Tetrahydrofolate + L-Serine (R00945, EC 2.1.2.1). Catalysed by glycine hydroxymethyltransferase: 107086694, shmt2 (107103250), 107104201, 107104202, 107104203.
L-Serine => Pyruvate. L-Serine <=> Pyruvate + Ammonia (R00220, EC 4.3.1.17, 4.3.1.19). Catalysed by L-serine/L-threonine ammonia-lyase: sds (107086831), sdsl (107101557).
L-Threonine <=> Glycine. L-Threonine <=> Glycine + Acetaldehyde (R00751, EC 4.1.2.48). Catalysed by threonine aldolase: tha1 (107089199).
Glycine => Glyoxylate. Glycine + H2O + Oxygen <=> Glyoxylate + Ammonia + Hydrogen peroxide (R00366, EC 1.4.3.3). Catalysed by D-amino-acid oxidase: dao (107091246).
Glycine <=> Sarcosine. S-Adenosyl-L-methionine + Glycine <=> S-Adenosyl-L-homocysteine + Sarcosine (R00367, EC 2.1.1.20). Catalysed by glycine N-methyltransferase: gnmt (107084845).
Glycine <=> L-2-Amino-3-oxobutanoic acid. Acetyl-CoA + Glycine <=> CoA + L-2-Amino-3-oxobutanoic acid (R00371, EC 2.3.1.29). Catalysed by glycine C-acetyltransferase: gcat (107094633).
Aminoacetone => Methylglyoxal. Aminoacetone + H2O + Oxygen <=> Methylglyoxal + Ammonia + Hydrogen peroxide (R02529, EC 1.4.3.21, 1.4.3.4). Catalysed by monoamine oxidase: si:ch211-127i16.2 (107102244), 107104513; primary-amine oxidase: aoc2 (107102239).
Glycine <=> Glyoxylate. Glycine + 2-Oxoglutarate <=> Glyoxylate + L-Glutamate (R00372, EC 2.6.1.44). Catalysed by alanine-glyoxylate transaminase / (R)-3-amino-2-methylpropionate-pyruvate transaminase: agxt2 (107085798); alanine-glyoxylate transaminase / serine-glyoxylate transaminase / serine-pyruvate transaminase: agxta (107082426), agxtb (107083359).
Glycine => 5-Aminolevulinate. Succinyl-CoA + Glycine <=> 5-Aminolevulinate + CoA + CO2 (R00830, EC 2.3.1.37). Catalysed by 5-aminolevulinate synthase: alas1 (107102832), alas2 (107087501).
Glycine <=> L-Allothreonine. L-Allothreonine <=> Glycine + Acetaldehyde (R06171, EC 4.1.2.48). Catalysed by threonine aldolase: tha1.
L-Threonine => 2-Oxobutanoate. L-Threonine <=> 2-Oxobutanoate + Ammonia (R00996, EC 4.3.1.19). Catalysed by L-serine/L-threonine ammonia-lyase: sds, sdsl.
L-Threonine => L-2-Amino-3-oxobutanoic acid. L-Threonine + NAD+ <=> L-2-Amino-3-oxobutanoic acid + NADH + H+ (R01465, EC 1.1.1.103). Catalysed by threonine 3-dehydrogenase: tdh2 (107096419), tdh (107082743).
L-Serine <=> Hydroxypyruvate. L-Serine + Pyruvate <=> Hydroxypyruvate + L-Alanine (R00585, EC 2.6.1.51). Catalysed by alanine-glyoxylate transaminase / serine-glyoxylate transaminase / serine-pyruvate transaminase: agxta, agxtb.
L-Serine <=> Glycine. L-Serine + Glyoxylate <=> Hydroxypyruvate + Glycine (R00588, EC 2.6.1.45). Catalysed by alanine-glyoxylate transaminase / serine-glyoxylate transaminase / serine-pyruvate transaminase: agxta, agxtb.
D-Serine <=> Pyruvate. D-Serine <=> Pyruvate + Ammonia (R00221, EC 4.3.1.18). Catalysed by D-serine ammonia-lyase: zgc:162816 (107097021).
L-Serine => L-Cysteine. L-Serine + Hydrogen sulfide <=> L-Cysteine + H2O (R00891, EC 4.2.1.22). Catalysed by cystathionine beta-synthase: 107104501, 107098785, 107104210.
D-Glycerate <=> Hydroxypyruvate. D-Glycerate + NAD+ <=> Hydroxypyruvate + NADH + H+ (R01388, EC 1.1.1.81). Catalysed by glyoxylate/hydroxypyruvate reductase: grhprb (107085712), grhpra (107088233).
D-Glycerate <=> Hydroxypyruvate. D-Glycerate + NADP+ <=> Hydroxypyruvate + NADPH + H+ (R01392, EC 1.1.1.79, 1.1.1.81). Catalysed by glyoxylate/hydroxypyruvate reductase: grhprb, grhpra.
D-Glycerate => 2-Phospho-D-glycerate. D-Glycerate + ATP <=> 2-Phospho-D-glycerate + ADP (R08572, EC 2.7.1.165). Catalysed by glycerate 2-kinase: glyctk (107089335).
2-Phospho-D-glycerate <=> 3-Phospho-D-glycerate (R01518, EC 5.4.2.11). Catalysed by 2,3-bisphosphoglycerate-dependent phosphoglycerate mutase: pgam2 (107090948), 107100573, pgam1b (107082437); bisphosphoglycerate/phosphoglycerate mutase: bpgm (107095033).

Compounds on the reference map, across all species:
CO2; Ammonia; Pyruvate; Glycine; Glyoxylate; L-Aspartate; L-Serine; L-Tryptophan; L-Cysteine; Tetrahydrofolate; 2-Oxobutanoate; Choline; 5,10-Methylenetetrahydrofolate; Hydroxypyruvate; L-Threonine; 3-Phospho-D-glycerate; Sarcosine; D-Glycerate; L-Homoserine; Creatine; 5-Aminolevulinate; L-Aspartate 4-semialdehyde; Methylglyoxal; Betaine aldehyde; Guanidinoacetate; 2-Phospho-D-glycerate; Betaine; D-Serine; 1,3-Diaminopropane; O-Phospho-L-serine; N,N-Dimethylglycine; O-Phospho-L-homoserine; [Protein]-S8-aminomethyldihydrolipoyllysine; Aminoacetone; Lipoylprotein; L-Cystathionine; Phosphatidylserine; Dihydrolipoylprotein; 4-Phospho-L-aspartate; (R)-1-Aminopropan-2-ol; 3-Phosphonooxypyruvate; L-2,4-Diaminobutanoate; L-2-Amino-3-oxobutanoic acid; L-Allothreonine; Ectoine; N(gamma)-Acetyldiaminobutyrate; 5-Hydroxyectoine; N(alpha)-Acetyl-L-2,4-diaminobutyrate

Modules complete in this genome:
Serine biosynthesis, glycerate-3P => serine (M00020)
Cysteine biosynthesis, homocysteine + serine => cysteine (M00338)
Creatine pathway (M00047)
Betaine biosynthesis, choline => betaine (M00555)
Glycine cleavage system (M00621)
Betaine metabolism, animals, betaine => glycine (M00974)

Related pathways:
Glycolysis / Gluconeogenesis; Citrate cycle (TCA cycle); Purine metabolism; Alanine, aspartate and glutamate metabolism; Cysteine and methionine metabolism; Valine, leucine and isoleucine biosynthesis; Arginine and proline metabolism; D-Amino acid metabolism; Glycerophospholipid metabolism; Sphingolipid metabolism; Pyruvate metabolism; Glyoxylate and dicarboxylate metabolism; Propanoate metabolism; Porphyrin metabolism; Sulfur metabolism
